Pathway: Lysine biosynthesis - Dichelobacter nodosus
KEGG pathway dno00300
Organism: Dichelobacter nodosus (Prokaryotes > Bacteria > other Gammaproteobacteria > Dichelobacter)
Genes are placed on KEGG's reference pathway by orthology. The organism may not use every step.
Class: Metabolism > Amino acid metabolism

Lysine biosynthesis, succinyl-DAP pathway, aspartate => lysine (module M00016, partly present)
Step 1: L-Aspartate => 4-Phospho-L-aspartate. ATP + L-Aspartate <=> ADP + 4-Phospho-L-aspartate (R00480, EC 2.7.2.4). Catalysed by aspartate kinase: DNO_0285.
Step 2: 4-Phospho-L-aspartate => L-Aspartate 4-semialdehyde. L-Aspartate 4-semialdehyde + Orthophosphate + NADP+ <=> 4-Phospho-L-aspartate + NADPH + H+ (R02291, EC 1.2.1.11). Catalysed by aspartate-semialdehyde dehydrogenase: asd (DNO_1053).
Step 3: L-Aspartate 4-semialdehyde => (2S,4S)-4-Hydroxy-2,3,4,5-tetrahydrodipicolinate. L-Aspartate 4-semialdehyde + Pyruvate <=> (2S,4S)-4-Hydroxy-2,3,4,5-tetrahydrodipicolinate + H2O (R10147, EC 4.3.3.7). Catalysed by 4-hydroxy-tetrahydrodipicolinate synthase: dapA (DNO_1114).
Step 4: (2S,4S)-4-Hydroxy-2,3,4,5-tetrahydrodipicolinate => 2,3,4,5-Tetrahydrodipicolinate. 2,3,4,5-Tetrahydrodipicolinate + NAD+ + H2O <=> (2S,4S)-4-Hydroxy-2,3,4,5-tetrahydrodipicolinate + NADH + H+ (R04198, EC 1.17.1.8). Catalysed by 4-hydroxy-tetrahydrodipicolinate reductase: dapB (DNO_0561). Alternatively: 2,3,4,5-Tetrahydrodipicolinate + NADP+ + H2O <=> (2S,4S)-4-Hydroxy-2,3,4,5-tetrahydrodipicolinate + NADPH + H+ (R04199, EC 1.17.1.8). Catalysed by 4-hydroxy-tetrahydrodipicolinate reductase: dapB.
Step 5: 2,3,4,5-Tetrahydrodipicolinate => N-Succinyl-2-L-amino-6-oxoheptanedioate. Succinyl-CoA + 2,3,4,5-Tetrahydrodipicolinate + H2O <=> CoA + N-Succinyl-2-L-amino-6-oxoheptanedioate (R04365, EC 2.3.1.117). Catalysed by 2,3,4,5-tetrahydropyridine-2,6-dicarboxylate N-succinyltransferase: dapD (DNO_0817).
Step 6: N-Succinyl-2-L-amino-6-oxoheptanedioate <=> N-Succinyl-LL-2,6-diaminoheptanedioate. Reaction R04475. No gene is listed for this step.
Step 7: N-Succinyl-LL-2,6-diaminoheptanedioate => LL-2,6-Diaminoheptanedioate. Reaction R02734. No gene is listed for this step.
Step 8: LL-2,6-Diaminoheptanedioate <=> meso-2,6-Diaminoheptanedioate (R02735, EC 5.1.1.7). Catalysed by diaminopimelate epimerase: dapF (DNO_0042).
Step 9: meso-2,6-Diaminoheptanedioate => L-Lysine. Reaction R00451. No gene is listed for this step.

Further reactions
- meso-2,6-Diaminoheptanedioate => UDP-N-acetylmuramoyl-L-alanyl-gamma-D-glutamyl-meso-2,6-diaminopimelate. ATP + UDP-N-acetylmuramoyl-L-alanyl-D-glutamate + meso-2,6-Diaminoheptanedioate <=> ADP + Orthophosphate + UDP-N-acetylmuramoyl-L-alanyl-gamma-D-glutamyl-meso-2,6-diaminopimelate (R02788, EC 6.3.2.13). Catalysed by UDP-N-acetylmuramoyl-L-alanyl-D-glutamate--2,6-diaminopimelate ligase: murE (DNO_0986).
- UDP-N-acetylmuramoyl-L-alanyl-gamma-D-glutamyl-meso-2,6-diaminopimelate => UDP-N-acetylmuramoyl-L-alanyl-D-glutamyl-6-carboxy-L-lysyl-D-alanyl-D-alanine. ATP + UDP-N-acetylmuramoyl-L-alanyl-gamma-D-glutamyl-meso-2,6-diaminopimelate + D-Alanyl-D-alanine <=> ADP + Orthophosphate + UDP-N-acetylmuramoyl-L-alanyl-D-glutamyl-6-carboxy-L-lysyl-D-alanyl-D-alanine (R04617, EC 6.3.2.10). Catalysed by UDP-N-acetylmuramoyl-tripeptide--D-alanyl-D-alanine ligase: murF (DNO_0985).
